Amino Acid Metabolism in Nitratiruptor tergarcus DSM 16512
Subsystem of EMBL GEMs Nitratiruptor tergarcus DSM 16512, a genome-scale metabolic model of Nitratiruptor tergarcus DSM 16512. It holds 3 reactions and 4 genes.
The model file names no subsystems; reactions are grouped by the subsystem or pathway that their identifiers have in BiGG, VMH, KEGG or MetaCyc, so a group may be only a fragment of its pathway.

reaction | equation | compartment | EC | gene rule | PMID
CSPMDDH: Carboxyspermidine dehydrogenase | L-Aspartate 4-semialdehyde + H+ + NADPH + Putrescine => H2O + NADP+ + Carboxyspermidine | cytosol | 1.5.1.43 | WP_084276369.1 | -
CSPMDDC: Carboxynorspermidine decarboxylase | H+ + Carboxyspermidine => CO2 + Spermidine | cytosol | 4.1.1.96 | WP_084276613.1 | -
ORNTAC: Ornithine transacetylase | N2-Acetyl-L-ornithine + L-Glutamate <=> N-Acetyl-L-glutamate + Ornithine | cytosol | 2.3.1.35 | WP_084274672.1 or WP_084274686.1 | -